Hydroxycinnamic acid serotonin amides biosynthesis

Organism: Ficus carica
Source: Plant Reactome R-FCR-1119344; GO: obsolete serotonin biosynthetic process from L-tryptophan (GO:0006587)

Inferred computationally, by protein orthology, from the curated rice pathway; names of forms and residue numbers follow that pathway's proteins.

Parent pathway: Secondary metabolism

Steps:

Step 1: Aromatic-L-amino-acid decarboxylase
Reaction: L-Trp => CO2 + tryptamine
Location: cytosol
Catalysed by: Tryptophan decarboxylase, aromatic-L-amino-acid decarboxylase activity (EC 4.1.1.28)
Where:
  L-Trp = L-tryptophan zwitterion
  Tryptophan decarboxylase = any of FCD_00019454, Homologues of Tryptophan decarboxylase (LOC_OS05G43510.1), FCD_00000397
  Homologues of Tryptophan decarboxylase (LOC_OS05G43510.1) = any of FCD_00035729, FCD_00015586
Leads on, in another pathway, to: Strictosidine synthase (in Secologanin and strictosidine biosynthesis); tryptamine+H2O+O2->ammonia+indole acetaldehyde+H2O2 (in IAA biosynthesis I); tryptamine+O2+NADPH->N-hydroxyl-tryptamine+H2O+NADP+ (in IAA biosynthesis I)

Participating genes (4): FCD_00000397, FCD_00015586, FCD_00019454, FCD_00035729